Type X secretion system in Desulfolutivibrio sulfoxidireducens DSM 107105

Genome GCF_013376475.1 (Thermodesulfobacteriota); 1 of 6 orthologous groups present.

- ChiX, Type X secretion system peptidoglycan hydrolase component ChiX (COG6078): GD604_RS03850 (WP_218064798.1, 252 aa)
Not found in this genome: ChiW (COG6077), ChiY (COG6079), ChiZ (COG6080), LydA (COG6081), ZliS (COG3926)
